Formation of the cornified envelope

Organism: Canis familiaris
Source: Reactome R-CFA-6809371; GO: cornification (GO:0070268)

Inferred computationally, by protein orthology, from the curated human pathway; names of forms and residue numbers follow that pathway's proteins.

PMID: 12613658, 21545505, 23792051, 22507538, 18250198, 8601731, 25514792, 9565599, 26556599, 11121154, 15803139, 15737187

Parent pathway: Keratinization

Steps, following the curated links (steps without a link are placed after those that make their inputs):

Step 1: Cytoplasmic proteases cleave Profilaggrin producing Filaggrin
Equation: FLG(1-4061) -> FLG
Location: cytosol
Catalyst: Cytoplasmic profilaggrin processing proteases, endopeptidase activity
Where:
  Cytoplasmic profilaggrin processing proteases = any of Calpain1, CASP14
  Calpain1 = complex of 4 Ca2+, CAPN1, CAPNS1
  CASP14 = complex of CASP14(153-242), CASP14(6-146)
PMID: 17515931, 7499312, 9207214, 14638864, 23629652, 11380615, 21997417, 16061697, 20179351
Followed by: step 3

Step 2: Membrane proteases cleave Profilaggrin producing Filaggrin
Equation: FLG(1-4061) -> FLG
Location: cytosol
Catalyst: Membrane profilaggrin processing proteases [plasma membrane], endopeptidase activity
Where:
  Membrane profilaggrin processing proteases = any of FURIN, PCSK6, PRSS8
  PRSS8 = complex of PRSS8(45-322), PRSS8(33-44)
PMID: 17515931, 7499312, 9207214, 14638864, 23629652, 11380615, 16061697, 21997417, 20179351, 15803139
Followed by: step 3

Step 3: Filaggrin binds Keratin tonofilament:Desmosome
Equation: Keratin tonofilament:Desmosome [plasma membrane] + FLG [cytosol] -> FLG(?-?):Keratin tonofilament:Desmosome [plasma membrane]
Where:
  Keratin tonofilament:Desmosome = complex of Keratin tonofilament, Desmosome
  Desmosome = complex of DSP, Plakophilins, JUP, Desmogelins, Desmocolins
  Plakophilins = any of PKP1(1-747), PKP2, PKP3, PKP4
  Desmogelins = any of DSG1, DSG2, Homologues of DSG3, DSG4
  Homologues of DSG3 = any of DSG3
  Desmocolins = any of DSC2, DSC3
  FLG(?-?):Keratin tonofilament:Desmosome = complex of Keratin tonofilament:Desmosome, FLG
PMID: 7543090, 732879, 6170061, 21514438, 9482839, 1720750, 15803139, 12210515, 7687298
Followed by: step 4

Step 4: Fillagrin and keratin intermediate filaments polymerize forming a network
Equation: FLG(?-?):Keratin tonofilament:Desmosome -> FLG-Keratin filament network
Location: plasma membrane
PMID: 7543090, 732879, 21514438, 15803139, 12210515, 7687298

Step 5: Envoplakin binds periplakin
Equation: EVPL + PPL -> EVPL:PPL
Location: cytosol
Where:
  EVPL:PPL = complex of EVPL, PPL
PMID: 23922795, 8707850, 15337775, 9412476, 15033990, 12210515, 15803139, 11062259
Followed by: step 6

Step 6: EVL:PPL heterodimer binds the inner surface of the plasma membrane
Equation: EVPL:PPL [cytosol] + Cell surface [plasma membrane] -> EVPL:PPL:Cell surface [plasma membrane]
Where:
  EVPL:PPL:Cell surface = complex of EVPL:PPL, Cell surface
PMID: 15337775, 15033990

Step 7: Lamellar bodies bind the early cornified envelope
Equation: Lamellar body [cytosol] + Early cornified envelope [plasma membrane] -> Cornified envelope [plasma membrane]
Where:
  Lamellar body = complex of CHOL, fatty acid, ceramide
  CHOL = cholesterol
  Early cornified envelope = complex of Ghost homologue of LORICRIN, Minor CE proteins, Ghost homologue of SPRs, FLG-Keratin filament network, EVPL:PPL:IVL:TGM1:Cell surface
  Minor CE proteins = any of RPTN, TCHH, CSTA, PI3(61-117)
  EVPL:PPL:IVL:TGM1:Cell surface = complex of EVPL:PPL:Cell surface, IVL:TGM1:Cell surface
  IVL:TGM1:Cell surface = complex of Ghost homologue of IVL, TGM1, Cell surface
  Cornified envelope = complex of Lamellar body, Early cornified envelope
PMID: 9569614, 4045217, 3790600, 17872588, 24262790, 10411887, 1797938, 12902340, 12210515, 15803139, 4045218

Step 8: CDSN binds the cornified envelope
Equation: LOC119876865 + Cornified envelope -> Cornified envelope:CDSN
Location: plasma membrane
Where:
  Cornified envelope:CDSN = complex of LOC119876865, Cornified envelope
PMID: 2221982, 21628128, 9395522, 1748816, 21424930

Step 9: CASP14 cleaves filaggrin
Equation: Late cornified envelope -> Mature cornified envelope
Location: plasma membrane
Catalyst: CASP14 [cytosol], cysteine-type endopeptidase activity (EC 3.4.22.-)
Where:
  Late cornified envelope = complex of Cornified envelope:CDSN, Ghost homologue of Late envelope proteins
  Mature cornified envelope = complex of No FGN-cornified envelope:CDSN, Ghost homologue of Late envelope proteins
  No FGN-cornified envelope:CDSN = complex of LOC119876865, No FGN-Cornified envelope
  No FGN-Cornified envelope = complex of Lamellar body, No FGN-late cornified envelope
  No FGN-late cornified envelope = complex of Ghost homologue of LORICRIN, Minor CE proteins, Ghost homologue of SPRs, Keratin tonofilament:Desmosome network, EVPL:PPL:IVL:TGM1:Cell surface
PMID: 17515931, 7499312, 9207214, 18250198, 14638864, 11380615, 21997417, 21654840

Step 10: Plasma membrane resorption
Equation: Mature cornified envelope [plasma membrane] -> Mature cornified envelope [cornified envelope]
PMID: 11590230, 10411887

Step 11: PERP binds desmosomes
Equation: PERP + Desmosome -> Desmosome:PERP
Location: plasma membrane
Where:
  Desmosome:PERP = complex of Desmosome, PERP
PMID: 15797384, 11932750, 10733530

Step 12: SPINK6 binds KLK14
Equation: SPINK6 + KLK14 -> KLK14:SPINK6
Location: extracellular region
Where:
  KLK14:SPINK6 = complex of SPINK6, KLK14
PMID: 20667819

Step 13: SPINK6 binds KLK13
Equation: SPINK6 + KLK13 -> KLK13:SPINK6
Location: extracellular region
Where:
  KLK13:SPINK6 = complex of SPINK6, KLK13
PMID: 21439340

Step 14: LIPs hydrolyse TG to DAG and RCOOH
Equation: H2O + TAGs -> DAGs + RCOOH
Location: extracellular region
Catalyst: keratinocyte LIPs, lipoprotein lipase activity (EC 3.1.1.34)
Where:
  TAGs = triglyceride
  DAGs = diglyceride
  RCOOH = carboxylic acid
  keratinocyte LIPs = any of LIPK, LIPM, LIPN, LIPJ
PMID: 17562024

Step 15: SPINK6 binds KLK12
Equation: SPINK6 + KLK12 -> KLK12:SPINK6
Location: extracellular region
Where:
  KLK12:SPINK6 = complex of SPINK6, KLK12
PMID: 21439340

Step 16: Kazrin binds periplakin
Equation: KAZN + PPL -> KAZN:PPL
Location: cytosol
Where:
  KAZN:PPL = complex of KAZN, PPL
PMID: 22513779, 18498100, 15337775, 11590230, 21062899, 18840647, 9412476, 19843585

Members (37): CAPN1, CAPNS1, CASP14, CSTA, DSC2, DSC3, DSG1, DSG2, DSG3, DSG4, DSP, EVPL, FLG, FURIN, JUP, KAZN, KLK12, KLK13, KLK14, LIPJ, LIPK, LIPM, LIPN, LOC119876865, PCSK6, PERP, PI3, PKP1, PKP2, PKP3, PKP4, PPL, PRSS8, RPTN, SPINK6, TCHH, TGM1